Organism: Salarchaeum japonicum JCM 16327, genome GCF_020614395.1 (Euryarchaeota); 2 of 3 orthologous groups of one pathway present.

- ThrB, Homoserine kinase (COG0083; EC 2.7.1.39): LI334_RS03255 (WP_227261742.1, 291 aa)
  L-homoserine + ATP = O-phospho-L-homoserine + ADP + H(+)
- ThrC, Threonine synthase (COG0498; EC 4.2.3.1): LI334_RS00660 (WP_227261242.1, 415 aa), LI334_RS01710 (WP_227261445.1, 355 aa), LI334_RS05430 (WP_227262156.1, 397 aa), LI334_RS08400 (WP_227260093.1, 383 aa)
  O-phospho-L-homoserine + H2O = L-threonine + phosphate
Not found in this genome: SrkA (COG2334)

Pathway or system: Threonine biosynthesis.
